Organism: Mycolicibacterium insubricum. Proteins placed by automatic annotation (unreviewed entries).

Member: cytochrome-c oxidase (EC 7.1.1.9). Genes: BST26_04255 (A0A1X0DKE1)
  4 Fe(II)-[cytochrome c] + O2 + 8 H(+)(in) = 4 Fe(III)-[cytochrome c] + 2 H2O + 4 H(+)(out) [RHEA:11436]

Pathway: oxidative phosphorylation (energy metabolism) in Mycolicibacterium insubricum.
